# Arginine and proline metabolism - Staphylococcus ureilyticus
KEGG pathway sury00330
Organism: Staphylococcus ureilyticus (Prokaryotes > Bacteria > Bacilli > Staphylococcus)
The steps and any description are KEGG's general ones. This genome's genes are matched to them by orthology.
Class: Metabolism > Amino acid metabolism

Proline metabolism (module M00972, complete in this genome)
(1) L-Ornithine <=> L-Glutamate 5-semialdehyde. L-Ornithine + 2-Oxoglutarate <=> L-Glutamate 5-semialdehyde + L-Glutamate (R00667, EC 2.6.1.13). Catalysed by ornithine--oxo-acid transaminase: MUA21_03345, rocD (MUA21_11560).
(2) L-Glutamate 5-semialdehyde <=> (S)-1-Pyrroline-5-carboxylate. L-Glutamate 5-semialdehyde <=> (S)-1-Pyrroline-5-carboxylate + H2O (R03314). Non-enzymatic.
(3) (S)-1-Pyrroline-5-carboxylate <=> L-Proline. L-Proline + NAD+ <=> (S)-1-Pyrroline-5-carboxylate + NADH + H+ (R01248, EC 1.5.1.2). Catalysed by pyrroline-5-carboxylate reductase: proC (MUA21_06255). Alternatively: L-Proline + NADP+ <=> (S)-1-Pyrroline-5-carboxylate + NADPH + H+ (R01251, EC 1.5.1.2). Catalysed by pyrroline-5-carboxylate reductase: proC.
(4) L-Proline => (S)-1-Pyrroline-5-carboxylate. L-Proline + Quinone <=> (S)-1-Pyrroline-5-carboxylate + Hydroquinone (R01253, EC 1.5.5.2). Catalysed by proline dehydrogenase: MUA21_07550.

Further reactions
- Agmatine => Putrescine. Agmatine + H2O <=> Putrescine + Urea (R01157, EC 3.5.3.11). Catalysed by agmatinase: MUA21_01385.
- N4-Acetylaminobutanal => 4-Acetamidobutanoate. N4-Acetylaminobutanal + NAD+ + H2O <=> 4-Acetamidobutanoate + NADH + H+ (R05050, EC 1.2.1.3). Catalysed by aldehyde dehydrogenase (NAD+): MUA21_08865, MUA21_11800.
- L-Glutamate 5-semialdehyde => L-Glutamate. L-Glutamate 5-semialdehyde + NADP+ + H2O <=> L-Glutamate + NADPH + H+ (R13148, EC 1.2.1.88). Catalysed by 1-pyrroline-5-carboxylate dehydrogenase: pruA (MUA21_11070).
- L-Arginine => L-Ornithine. L-Arginine + H2O <=> L-Ornithine + Urea (R00551, EC 3.5.3.1). Catalysed by arginase: rocF (MUA21_09080).
- N(omega)-Hydroxyarginine => Nitric oxide. 2 N(omega)-Hydroxyarginine + Reduced flavodoxin + 2 Oxygen <=> 2 L-Citrulline + 2 Nitric oxide + Oxidized flavodoxin + 2 H2O (R11713, EC 1.14.14.47). Catalysed by nitric-oxide synthase, bacterial: MUA21_08300.
- L-Arginine => N(omega)-Hydroxyarginine. 2 L-Arginine + 2 Reduced flavodoxin + 2 Oxygen <=> 2 N(omega)-Hydroxyarginine + 2 Oxidized flavodoxin + 2 H2O (R11712, EC 1.14.14.47). Catalysed by nitric-oxide synthase, bacterial: MUA21_08300.
- 4-Aminobutyraldehyde => 4-Aminobutanoate. 4-Aminobutyraldehyde + NADP+ + H2O <=> 4-Aminobutanoate + NADPH + H+ (R01986, EC 1.2.1.3). Catalysed by aldehyde dehydrogenase (NAD+): MUA21_08865, MUA21_11800.
- 4-Aminobutyraldehyde => 4-Aminobutanoate. 4-Aminobutyraldehyde + NAD+ + H2O <=> 4-Aminobutanoate + NADH + H+ (R02549, EC 1.2.1.3). Catalysed by aldehyde dehydrogenase (NAD+): MUA21_08865, MUA21_11800.
- Putrescine => N-Acetylputrescine. Acetyl-CoA + Putrescine <=> CoA + N-Acetylputrescine (R01154, EC 2.3.1.57). Catalysed by diamine N-acetyltransferase: MUA21_07320.
- Creatinine => N-Methylhydantoin. Creatinine + H2O <=> N-Methylhydantoin + Ammonia (R02922, EC 3.5.4.21). Catalysed by cytosine/creatinine deaminase: MUA21_00595.
- L-Glutamate 5-semialdehyde => L-Glutamate. L-Glutamate 5-semialdehyde + NAD+ + H2O <=> L-Glutamate + NADH + H+ (R00245, EC 1.2.1.88). Catalysed by 1-pyrroline-5-carboxylate dehydrogenase: pruA.
- (S)-1-Pyrroline-5-carboxylate => L-Glutamate. (S)-1-Pyrroline-5-carboxylate + NAD+ + 2 H2O <=> L-Glutamate + NADH + H+ (R00707, EC 1.2.1.88). Catalysed by 1-pyrroline-5-carboxylate dehydrogenase: pruA.
- L-1-Pyrroline-3-hydroxy-5-carboxylate => Hydroxyproline. Hydroxyproline + NAD+ <=> L-1-Pyrroline-3-hydroxy-5-carboxylate + NADH + H+ (R03291, EC 1.5.1.2). Catalysed by pyrroline-5-carboxylate reductase: proC.
- L-1-Pyrroline-3-hydroxy-5-carboxylate => Hydroxyproline. Hydroxyproline + NADP+ <=> L-1-Pyrroline-3-hydroxy-5-carboxylate + NADPH + H+ (R03293, EC 1.5.1.2). Catalysed by pyrroline-5-carboxylate reductase: proC.
- L-4-Hydroxyglutamate semialdehyde => L-erythro-4-Hydroxyglutamate. L-erythro-4-Hydroxyglutamate + NADH + H+ <=> L-4-Hydroxyglutamate semialdehyde + NAD+ + H2O (R05051, EC 1.2.1.88). Catalysed by 1-pyrroline-5-carboxylate dehydrogenase: pruA.
- L-erythro-4-Hydroxyglutamate => (4R)-4-Hydroxy-2-oxoglutarate. D-Aspartate + (4R)-4-Hydroxy-2-oxoglutarate <=> Oxaloacetate + L-erythro-4-Hydroxyglutamate (R05053, EC 2.6.1.21). Catalysed by D-alanine transaminase: dat (MUA21_07475).
- L-1-Pyrroline-3-hydroxy-5-carboxylate => L-erythro-4-Hydroxyglutamate. L-1-Pyrroline-3-hydroxy-5-carboxylate + NAD+ + 2 H2O <=> L-erythro-4-Hydroxyglutamate + NADH + H+ (R04444, EC 1.2.1.88). Catalysed by 1-pyrroline-5-carboxylate dehydrogenase: pruA.
- L-1-Pyrroline-3-hydroxy-5-carboxylate => L-erythro-4-Hydroxyglutamate. L-1-Pyrroline-3-hydroxy-5-carboxylate + NADP+ + 2 H2O <=> L-erythro-4-Hydroxyglutamate + NADPH + H+ (R04445, EC 1.2.1.88). Catalysed by 1-pyrroline-5-carboxylate dehydrogenase: pruA.

Modules complete in this genome
- Proline degradation, proline => glutamate (M00970)
- Proline metabolism (M00972)
